One subsystem of EMBL GEMs Siphonobacter aquaeclarae DSM 21668, a genome-scale metabolic model of Siphonobacter aquaeclarae DSM 21668: 11 reactions and 13 genes.
The model file names no subsystems; reactions are grouped by the subsystem or pathway that their identifiers have in BiGG, VMH, KEGG or MetaCyc, so a group may be only a fragment of its pathway.

- Coenzyme A + S Succinyldihydrolipoamide => Succinyl-CoA + Dihydrolipoamide in the cytosol. Oxoglutarate dehydrogenase (dihydrolipoamide S-succinyltransferase) (EC 2.3.1.61), encoded by WP_093203962.1 or WP_093207608.1.
- ATP + Coenzyme A + Succinate <=> ADP + Phosphate + Succinyl-CoA in the cytosol. Succinyl-CoA synthetase (ADP-forming) (EC 6.2.1.5), encoded by WP_093198561.1 and WP_093200671.1.
- 2-Demethylmenaquinol 8 + Fumarate => 2-Demethylmenaquinone 8 + Succinate in the cytosol. Fumarate reductase (EC 1.3.99.1), no gene assigned.
- Fumarate + H2O <=> L-Malate in the cytosol. Fumarase (EC 4.2.1.2), encoded by WP_093201335.1.
- L-Malate + Nicotinamide adenine dinucleotide <=> H+ + Nicotinamide adenine dinucleotide - reduced + Oxaloacetate in the cytosol. Malate dehydrogenase (EC 1.1.1.37), encoded by WP_093202542.1 or WP_093205143.1.
- Acetyl-CoA + H2O + Oxaloacetate => Citrate + Coenzyme A + H+ in the cytosol. Citrate synthase (EC 2.3.3.3), encoded by WP_093203641.1.
- Citrate <=> Isocitrate in the cytosol. Aconitase (EC 4.2.1.3), encoded by WP_093204040.1.
- Isocitrate + Nicotinamide adenine dinucleotide phosphate <=> 2-Oxoglutarate + CO2 + Nicotinamide adenine dinucleotide phosphate - reduced in the cytosol. Isocitrate dehydrogenase (NADP) (EC 1.1.1.42), encoded by WP_093200658.1.
- 2-Oxoglutarate + H+ => CO2 + Succinic semialdehyde in the cytosol. 2 oxoglutarate decarboxylase (EC 4.1.1.71), encoded by WP_093203764.1 or WP_093207609.1.
- L-Malate + Ubiquinone-8 => Oxaloacetate + Ubiquinol-8 in the cytosol. Malate dehydrogenase (ubiquinone 8 as acceptor), encoded by WP_093199989.1.
- L-Malate + Menaquinone 8 => Menaquinol 8 + Oxaloacetate in the cytosol. Malate dehydrogenase (menaquinone 8 as acceptor), encoded by WP_093199989.1.

Genes: WP_093204040.1, WP_093203962.1, WP_093207608.1, WP_093203641.1, WP_093201335.1, WP_093200658.1, WP_093202542.1, WP_093205143.1, WP_093199989.1, WP_093203764.1, WP_093207609.1, WP_093198561.1, WP_093200671.1

Subsystem: Citric Acid Cycle